Mannose type O-glycan biosynthesis - Oreochromis aureus (blue tilapia)
KEGG pathway oau00515
Organism: Oreochromis aureus (blue tilapia) (Eukaryotes > Animals > Fishes > other Teleostei)
The steps and any description are KEGG's general ones. This genome's genes are matched to them by orthology.
Class: Metabolism > Glycan biosynthesis and metabolism

Biosynthesis of mammalian O-mannosyl glycans is initiated by the transfer of mannose from mannose-P-Dol to serine or threonine residue, followed by extensions with N-acetylglucosamine (GlcNAc) and galactose (Gal) to generate core M1, M2 and M3 glycans. Core M1 and M2 glycans can then be further attached by fucose residues, sialic acid terminals and sulfatded glucuroinc acid terminals. Core M3 glycan is involved in the synthesis of alpha-dystroglycan, a heavily glycosylated protein found in muscle and brain tissues. Core M3 glycan contains a tandem repeat of ribitol 5-phosphate (Rbo5P) and -alpha3-GlcA-beta3-Xyl- repeating structures. Defects of genes encoding core glycans and modified core M3 glycans are associated with various congenital diseases, such as muscular dystrophies caused by reduced O-mannosylation of alpha-dystroglycan in skeletal muscles.

O-glycan biosynthesis, mannose type (core M3) (module M00872, complete in this genome):
(1) Dolichyl phosphate D-mannose + [Protein]-L-serine => (Man)1 (Ser/Thr)1. Dolichyl phosphate D-mannose + [Protein]-L-serine <=> Dolichyl phosphate + G13027 (R07620, EC 2.4.1.109). Catalysed by dolichyl-phosphate-mannose-protein mannosyltransferase: pomt1 (116316369), pomt2 (116322338).
(2) (Man)1 (Ser/Thr)1 => (GlcNAc)1 (Man)1 (Ser/Thr)1. UDP-N-acetyl-D-glucosamine + G13027 <=> UDP + G13087 (R11407, EC 2.4.1.312). Catalysed by protein O-mannose beta-1,4-N-acetylglucosaminyltransferase: pomgnt2 (116312151).
(3) (GlcNAc)1 (Man)1 (Ser/Thr)1 => O-mannose core M3. G13087 + UDP-N-acetyl-D-galactosamine <=> O-mannose core M3 + UDP (R12292, EC 2.4.1.313). Catalysed by beta-1,3-N-acetylgalactosaminyltransferase 2: b3galnt2 (116318511).
(4) O-mannose core M3 => Phospho-core M3. O-mannose core M3 + ATP <=> Phospho-core M3 + ADP (R12293, EC 2.7.1.183). Catalysed by glycoprotein-mannosyl O6-kinase: pomk (116319162).
(5) New starting compound: CTP + D-Ribitol 5-phosphate => CDP-ribitol. CTP + D-Ribitol 5-phosphate <=> Diphosphate + CDP-ribitol (R02921, EC 2.7.7.40). Catalysed by D-ribitol-5-phosphate cytidylyltransferase: crppa (116334991).
(6) CDP-ribitol + Phospho-core M3 => (GalNAc)1 (GlcNAc)1 (Man)1 (Rib-ol)1 (P)2 (Ser/Thr)1. Phospho-core M3 + CDP-ribitol <=> G13093 + CMP (R12294, EC 2.7.8.-). Catalysed by fukutin: fktn (116321875).
(7) (GalNAc)1 (GlcNAc)1 (Man)1 (Rib-ol)1 (P)2 (Ser/Thr)1 => (GalNAc)1 (GlcNAc)1 (Man)1 (Rib-ol)2 (P)3 (Ser/Thr)1. G13093 + CDP-ribitol <=> G13094 + CMP (R12295, EC 2.7.8.-). Catalysed by fukutin-related protein: fkrp (116314730).
(8) (GalNAc)1 (GlcNAc)1 (Man)1 (Rib-ol)2 (P)3 (Ser/Thr)1 => (GalNAc)1 (GlcNAc)1 (Man)1 (Rib-ol)2 (Xyl)1 (P)3 (Ser/Thr)1. UDP-D-xylose + G13094 <=> UDP + G13095 (R12244, EC 2.4.2.61). Catalysed by alpha-dystroglycan beta1,4-xylosyltransferase: rxylt1 (116312560).
(9) (GalNAc)1 (GlcNAc)1 (Man)1 (Rib-ol)2 (Xyl)1 (P)3 (Ser/Thr)1 => (GalNAc)1 (GlcA)1 (GlcNAc)1 (Man)1 (Rib-ol)2 (Xyl)1 (P)3 (Ser/Thr)1. G13095 + UDP-D-glucuronate <=> G13096 + UDP (R12296, EC 2.4.1.-). Catalysed by beta-1,4-glucuronyltransferase 1: b4gat1 (116314332).
(10) (GalNAc)1 (GlcA)1 (GlcNAc)1 (Man)1 (Rib-ol)2 (Xyl)1 (P)3 (Ser/Thr)1 => (GalNAc)1 (GlcA)1 (GlcNAc)1 (Man)1 (Rib-ol)2 (Xyl)2 (P)3 (Ser/Thr)1. G13096 + UDP-D-xylose <=> G13097 + UDP (R12297, EC 2.4.2.-). Catalysed by glycosyltransferase-like protein LARGE: large1 (116313639), large2 (116329920).
(11) (GalNAc)1 (GlcA)1 (GlcNAc)1 (Man)1 (Rib-ol)2 (Xyl)2 (P)3 (Ser/Thr)1 => (GalNAc)1 (GlcA)2 (GlcNAc)1 (Man)1 (Rib-ol)2 (Xyl)2 (P)3 (Ser/Thr)1. G13097 + UDP-D-glucuronate <=> G13098 + UDP (R12298, EC 2.4.1.-). Catalysed by glycosyltransferase-like protein LARGE: large1, large2.

Further reactions:
  (Man)1 (Ser/Thr)1 => (GlcNAc)1 (Man)1 (Ser/Thr)1. UDP-N-acetyl-D-glucosamine + G13027 <=> UDP + G13026 (R07619, EC 2.4.1.-). Catalysed by beta-1,2-N-acetylglucosaminyltransferase: pomgnt1 (116318355).

Other genes on the map:
  b3gat1a (116323301): galactosylgalactosylxylosylprotein 3-beta-glucuronosyltransferase 1 isoform X1 [K00735; EC 2.4.1.135]
  116332802: galactosylgalactosylxylosylprotein 3-beta-glucuronosyltransferase 1 [K00735; EC 2.4.1.135]
  116335539: galactosylgalactosylxylosylprotein 3-beta-glucuronosyltransferase 1-like [K00735; EC 2.4.1.135]
  st3gal3b (116314350): ST3 beta-galactoside alpha-2,3-sialyltransferase 3b isoform X1 [K00781; EC 2.4.3.6]
  116311514: 4-galactosyl-N-acetylglucosaminide 3-alpha-L-fucosyltransferase 9-like [K03663; EC 2.4.1.152]
  116317002: 4-galactosyl-N-acetylglucosaminide 3-alpha-L-fucosyltransferase 9-like [K03663; EC 2.4.1.152]
  116317003: 4-galactosyl-N-acetylglucosaminide 3-alpha-L-fucosyltransferase 9-like isoform X1 [K03663; EC 2.4.1.152]
  116326060: 4-galactosyl-N-acetylglucosaminide 3-alpha-L-fucosyltransferase 9-like [K03663; EC 2.4.1.152]
  116326090: 4-galactosyl-N-acetylglucosaminide 3-alpha-L-fucosyltransferase 9-like [K03663; EC 2.4.1.152]
  116323644: galactoside alpha-1,3-fucosyltransferase 4 [K07632; EC 2.4.1.-]
  116328309: beta-1,4-galactosyltransferase 1-like [K07966; EC 2.4.1.22, 2.4.1.90, 2.4.1.38, 2.4.1.-]
  b4galt1l (116332053): beta-1,4-galactosyltransferase 1 [K07966; EC 2.4.1.22, 2.4.1.90, 2.4.1.38, 2.4.1.-]
  116332060: beta-1,4-galactosyltransferase 1-like isoform X1 [K07966; EC 2.4.1.22, 2.4.1.90, 2.4.1.38, 2.4.1.-]
  b4galt2 (116315312): beta-1,4-galactosyltransferase 2 isoform X1 [K07967; EC 2.4.1.22, 2.4.1.90, 2.4.1.38, 2.4.1.-]
  si:dkey-199f5.8 (116325514): beta-1,4-galactosyltransferase 3 [K07968; EC 2.4.1.90, 2.4.1.38, 2.4.1.-]
  b4galt3 (116330844): beta-1,4-galactosyltransferase 3 [K07968; EC 2.4.1.90, 2.4.1.38, 2.4.1.-]
  chst10 (116319179): carbohydrate 3-sulfotransferase 10 [K09674; EC 2.8.2.-]
  b3gat2 (116321331): galactosylgalactosylxylosylprotein 3-beta-glucuronosyltransferase 2 isoform X2 [K10157; EC 2.4.1.135]

Modules complete in this genome:
  O-glycan biosynthesis, mannose type (core M3) (M00872)
